A KEGG organism pathway
Organism: Allochromatium vinosum (Prokaryotes > Bacteria > other Gammaproteobacteria > Allochromatium)
The steps and any description are KEGG's general ones. This genome's genes are matched to them by orthology.

Reaction sequence 1:
1) D-Ribulose 5-phosphate <=> D-Arabinose 5-phosphate. D-Arabinose 5-phosphate <=> D-Ribulose 5-phosphate (R01530, EC 5.3.1.13). Catalysed by arabinose-5-phosphate isomerase: Alvin_2842.
2) D-Arabinose 5-phosphate => 3-Deoxy-D-manno-octulosonate 8-phosphate. 3-Deoxy-D-manno-octulosonate 8-phosphate + Orthophosphate <=> Phosphoenolpyruvate + D-Arabinose 5-phosphate + H2O (R03254, EC 2.5.1.55). Catalysed by 2-dehydro-3-deoxyphosphooctonate aldolase (KDO 8-P synthase): Alvin_0390.
3) 3-Deoxy-D-manno-octulosonate 8-phosphate => 3-Deoxy-D-manno-octulosonate. 3-Deoxy-D-manno-octulosonate 8-phosphate + H2O <=> 3-Deoxy-D-manno-octulosonate + Orthophosphate (R03350, EC 3.1.3.45). Catalysed by 3-deoxy-D-manno-octulosonate 8-phosphate phosphatase (KDO 8-P phosphatase): Alvin_2843.
4) 3-Deoxy-D-manno-octulosonate => CMP-3-deoxy-D-manno-octulosonate. CTP + 3-Deoxy-D-manno-octulosonate <=> Diphosphate + CMP-3-deoxy-D-manno-octulosonate (R03351, EC 2.7.7.38). Catalysed by 3-deoxy-manno-octulosonate cytidylyltransferase (CMP-KDO synthetase): Alvin_1019.

Reaction sequence 2:
1) D-Glucose 1-phosphate => dTDP-glucose. dTTP + D-Glucose 1-phosphate <=> Diphosphate + dTDP-glucose (R02328, EC 2.7.7.24). Catalysed by glucose-1-phosphate thymidylyltransferase: Alvin_2735.
2) dTDP-glucose => dTDP-4-oxo-6-deoxy-D-glucose. dTDP-glucose <=> dTDP-4-oxo-6-deoxy-D-glucose + H2O (R06513, EC 4.2.1.46). Catalysed by dTDP-glucose 4,6-dehydratase: Alvin_2734.
3) dTDP-4-oxo-6-deoxy-D-glucose <=> dTDP-4-dehydro-beta-L-rhamnose (R06514, EC 5.1.3.13). Catalysed by dTDP-4-dehydrorhamnose 3,5-epimerase: Alvin_1935, Alvin_2736.
4) dTDP-4-dehydro-beta-L-rhamnose => dTDP-L-rhamnose. dTDP-L-rhamnose + NADP+ <=> dTDP-4-dehydro-beta-L-rhamnose + NADPH + H+ (R02777, EC 1.1.1.133). Catalysed by dTDP-4-dehydrorhamnose reductase: Alvin_2737.

Reaction sequence 3 (genes listed for only part of it):
1) Sedoheptulose 7-phosphate <=> D-glycero-beta-D-manno-Heptose 7-phosphate (R05645, EC 5.3.1.28). Catalysed by D-sedoheptulose 7-phosphate isomerase: Alvin_3036.
2) D-glycero-beta-D-manno-Heptose 7-phosphate => D-glycero-beta-D-manno-Heptose 1,7-bisphosphate. ATP + D-glycero-beta-D-manno-Heptose 7-phosphate <=> ADP + D-glycero-beta-D-manno-Heptose 1,7-bisphosphate (R05646, EC 2.7.1.167). Catalysed by D-beta-D-heptose 7-phosphate kinase / D-beta-D-heptose 1-phosphate adenosyltransferase: Alvin_1518.
3) D-glycero-beta-D-manno-Heptose 1,7-bisphosphate => D-glycero-beta-D-manno-Heptose 1-phosphate. D-glycero-beta-D-manno-Heptose 1,7-bisphosphate + H2O <=> D-glycero-beta-D-manno-Heptose 1-phosphate + Orthophosphate (R05647, EC 3.1.3.82). Catalysed by D-glycero-D-manno-heptose 1,7-bisphosphate phosphatase: Alvin_3004.
4) D-glycero-beta-D-manno-Heptose 1-phosphate => ADP-D-glycero-beta-D-manno-heptose. ATP + D-glycero-beta-D-manno-Heptose 1-phosphate <=> Diphosphate + ADP-D-glycero-beta-D-manno-heptose (R05644, EC 2.7.7.70). Catalysed by D-beta-D-heptose 7-phosphate kinase / D-beta-D-heptose 1-phosphate adenosyltransferase: Alvin_1518.
5) ADP-D-glycero-beta-D-manno-heptose => ADP-L-glycero-beta-D-manno-heptose. Reaction R05176. No gene is listed for this step.

Reaction sequence 4 (genes listed for only part of it):
1) D-Glucose 1-phosphate <=> CDP-glucose. CTP + D-Glucose 1-phosphate <=> Diphosphate + CDP-glucose (R00956, EC 2.7.7.33). Catalysed by glucose-1-phosphate cytidylyltransferase: Alvin_1933.
2) CDP-glucose => CDP-4-dehydro-6-deoxy-D-glucose. CDP-glucose <=> CDP-4-dehydro-6-deoxy-D-glucose + H2O (R02426, EC 4.2.1.45). Catalysed by CDP-glucose 4,6-dehydratase: Alvin_1934.
3) CDP-4-dehydro-6-deoxy-D-glucose => CDP-4-dehydro-3,6-dideoxy-D-glucose. CDP-4-dehydro-3,6-dideoxy-D-glucose + NAD+ + H2O <=> CDP-4-dehydro-6-deoxy-D-glucose + NADH + H+ (R03391, EC 1.17.1.1). Catalysed by CDP-4-dehydro-6-deoxyglucose reductase, E3: Alvin_1992. Alternatively: CDP-4-dehydro-3,6-dideoxy-D-glucose + NADP+ + H2O <=> CDP-4-dehydro-6-deoxy-D-glucose + NADPH + H+ (R03392, EC 1.17.1.1). Catalysed by CDP-4-dehydro-6-deoxyglucose reductase, E3: Alvin_1992.
4) CDP-4-dehydro-3,6-dideoxy-D-glucose => CDP-abequose. Reaction R08711. No gene is listed for this step.

Reaction sequence 5 (genes listed for only part of it):
1) Sedoheptulose 7-phosphate <=> D-glycero-alpha-D-manno-Heptose 7-phosphate (R09769, EC 5.3.1.28). Catalysed by D-sedoheptulose 7-phosphate isomerase: Alvin_3036.
2) D-glycero-alpha-D-manno-Heptose 7-phosphate => D-glycero-alpha-D-manno-Heptose 1,7-bisphosphate. Reaction R09770. No gene is listed for this step.
3) D-glycero-alpha-D-manno-Heptose 1,7-bisphosphate => D-glycero-alpha-D-manno-Heptose 1-phosphate. D-glycero-alpha-D-manno-Heptose 1,7-bisphosphate + H2O <=> D-glycero-alpha-D-manno-Heptose 1-phosphate + Orthophosphate (R09771, EC 3.1.3.83). Catalysed by D-glycero-D-manno-heptose 1,7-bisphosphate phosphatase: Alvin_3004.
4) D-glycero-alpha-D-manno-Heptose 1-phosphate => GDP-D-glycero-alpha-D-manno-heptose. Reaction R09772. No gene is listed for this step.

Reaction sequence 6 (genes listed for only part of it):
1) UDP-N-acetyl-alpha-D-glucosamine => UDP-N-acetyl-2-amino-2-deoxy-D-glucuronate. UDP-N-acetyl-alpha-D-glucosamine + 2 NAD+ + H2O <=> UDP-N-acetyl-2-amino-2-deoxy-D-glucuronate + 2 NADH + 2 H+ (R00421, EC 1.1.1.136). Catalysed by UDP-N-acetyl-D-glucosamine/UDP-N-acetyl-D-galactosamine dehydrogenase: Alvin_2213.
2) UDP-N-acetyl-2-amino-2-deoxy-D-glucuronate <=> UDP-N-acetyl-D-galactosaminuronic acid. Reaction R08706. No gene is listed for this step.
3) From the substrate of step 1: UDP-N-acetyl-alpha-D-glucosamine => UDP-N-acetyl-D-galactosamine. Reaction R00418. No gene is listed for this step.
4) UDP-N-acetyl-D-galactosamine => UDP-N-acetyl-D-galactosaminuronic acid. UDP-N-acetyl-D-galactosamine + 2 NAD+ + H2O <=> UDP-N-acetyl-D-galactosaminuronic acid + 2 NADH + 2 H+ (R06894, EC 1.1.1.-). Catalysed by UDP-N-acetyl-D-glucosamine/UDP-N-acetyl-D-galactosamine dehydrogenase: Alvin_2213.

Further reactions:
UDP-glucose => UDP-glucuronate. UDP-glucose + H2O + 2 NAD+ <=> UDP-glucuronate + 2 NADH + 2 H+ (R00286, EC 1.1.1.22). Catalysed by UDPglucose 6-dehydrogenase: Alvin_2378.
UDP-2-acetamido-2-deoxy-alpha-D-ribo-hex-3-uluronate => UDP-2-acetamido-3-amino-2,3-dideoxy-alpha-D-glucuronate. UDP-2-acetamido-2-deoxy-alpha-D-ribo-hex-3-uluronate + L-Glutamate <=> UDP-2-acetamido-3-amino-2,3-dideoxy-alpha-D-glucuronate + 2-Oxoglutarate (R10141, EC 2.6.1.98). Catalysed by UDP-2-acetamido-2-deoxy-ribo-hexuluronate aminotransferase: Alvin_1984.
dTDP-4-oxo-6-deoxy-D-glucose => dTDP-4-amino-4,6-dideoxy-D-galactose. dTDP-4-amino-4,6-dideoxy-D-galactose + 2-Oxoglutarate <=> dTDP-4-oxo-6-deoxy-D-glucose + L-Glutamate (R04438, EC 2.6.1.59). Catalysed by dTDP-4-amino-4,6-dideoxygalactose transaminase: Alvin_1795.
UDP-N-acetyl-alpha-D-glucosamine <=> UDP-N-acetyl-D-mannosamine (R00420, EC 5.1.3.14). Catalysed by UDP-N-acetylglucosamine 2-epimerase (non-hydrolysing): Alvin_0238, Alvin_2140.
D-Mannose 1-phosphate <=> GDP-mannose. GTP + D-Mannose 1-phosphate <=> Diphosphate + GDP-mannose (R00885, EC 2.7.7.13). Catalysed by mannose-1-phosphate guanylyltransferase / mannose-6-phosphate isomerase: Alvin_0920.
D-Glucose 1-phosphate <=> UDP-glucose. UTP + D-Glucose 1-phosphate <=> Diphosphate + UDP-glucose (R00289, EC 2.7.7.9). Catalysed by UTP--glucose-1-phosphate uridylyltransferase: Alvin_2288.
N-Acetyl-alpha-D-glucosamine 1-phosphate => UDP-N-acetyl-alpha-D-glucosamine. UTP + N-Acetyl-alpha-D-glucosamine 1-phosphate <=> Diphosphate + UDP-N-acetyl-alpha-D-glucosamine (R00416, EC 2.7.7.23). Catalysed by bifunctional UDP-N-acetylglucosamine pyrophosphorylase / glucosamine-1-phosphate N-acetyltransferase: Alvin_0048.

This pathway is O-Antigen nucleotide sugar biosynthesis - Allochromatium vinosum.
KEGG pathway alv00541
Class: Metabolism > Glycan biosynthesis and metabolism

Modules complete in this genome:
CMP-KDO biosynthesis, ribulose-5P => CMP-KDO (M00063)
dTDP-L-Rha biosynthesis, Glc-1P => dTDP-L-Rha (M00793)
